Tricarboxylic acid cycle in Saccharomyces arboricola H-6

Class: Carbohydrate metabolism. Proteins placed by automatic annotation (unreviewed entries).

Sub-pathway: succinate from succinyl-CoA (ligase route)
Step 1 of 1: succinate--CoA ligase (ADP-forming) (EC 6.2.1.5). Genes: SU7_3277 (J8Q239), SU7_1351 (J8Q7Q3)
  succinate + ATP + CoA = succinyl-CoA + ADP + phosphate [RHEA:17661]

Sub-pathway: fumarate from succinate (eukaryal route)
Step 1 of 1: succinate dehydrogenase (EC 1.3.5.1). Genes: SU7_2115 (J8LL71), SU7_1789 (J8PLZ6), SU7_1941 (J8PZX7)
  a quinone + succinate = fumarate + a quinol [RHEA:40523]
